A KEGG organism pathway
Organism: Pseudomonas abietaniphila (Prokaryotes > Bacteria > other Gammaproteobacteria > Pseudomonas)
Genes are placed on KEGG's reference pathway by orthology. The organism may not use every step.
Only part of this genome's gene assignments is listed here.

[Interactions and regulation (reference wiring, genes placed by orthology)]
* Orthophosphate is linked to phoR (relation type not given).
* Nitrogen is linked to glnL (relation type not given).
* glnL activates ntrC by phosphorylation.

[Genes]
* ccoO (ABDX87_04500): cytochrome c oxidase cbb3-type subunit II [K00405]
* ccoP (ABDX87_04510): cytochrome c oxidase cbb3-type subunit III [K00406]
* pilG (ABDX87_12400): twitching motility two-component system response regulator PilG [K02657]
* csrA (ABDX87_21250): carbon storage regulator [K03563]
* csrA (ABDX87_23275): carbon storage regulator [K03563]
* phoR (ABDX87_14305): two-component system, OmpR family, phosphate regulon sensor histidine kinase PhoR [K07636; EC 2.7.13.3]
* ompR (ABDX87_15065): two-component system, OmpR family, phosphate regulon response regulator OmpR [K07659]
* glnL (ABDX87_12725): two-component system, NtrC family, nitrogen regulation sensor histidine kinase GlnL [K07708; EC 2.7.13.3]
* ntrC (ABDX87_12730): two-component system, NtrC family, nitrogen regulation response regulator GlnG [K07712]
* arnB (ABDX87_27555): UDP-4-amino-4-deoxy-L-arabinose-oxoglutarate aminotransferase [K07806; EC 2.6.1.87]
* crp (ABDX87_11410): CRP/FNR family transcriptional regulator, cyclic AMP receptor protein [K10914]
* ABDX87_11875: RNA polymerase sigma factor [K23514]

This pathway is Two-component system - Pseudomonas abietaniphila.
KEGG pathway pabn02020
Class: Environmental Information Processing > Signal transduction

Two-component signal transduction systems enable bacteria to sense, respond, and adapt to changes in their environment or in their intracellular state. Each two-component system consists of a sensor protein-histidine kinase (HK) and a response regulator (RR). In the prototypical two-component pathway, the sensor HK phosphorylates its own conserved His residue in response to a signal(s) in the environment. Subsequently, the phosphoryl group of HK is transferred onto a specific Asp residue on the RR. The activated RR can then effect changes in cellular physiology, often by regulating gene expression. Two-component pathways thus often enable cells to sense and respond to stimuli by inducing changes in transcription.
